Organism: Phyllobacterium trifolii. Proteins placed by automatic annotation (unreviewed entries).

Sub-pathway: UMP from uracil
Step 1 of 1: uracil phosphoribosyltransferase (EC 2.4.2.9). Genes: upp (FHS21_000975, A0A839U8R0)
  UMP + diphosphate = 5-phospho-alpha-D-ribose 1-diphosphate + uracil [RHEA:13017]

Pathway: UMP biosynthesis via salvage pathway (pyrimidine metabolism) in Phyllobacterium trifolii.
